L-ornithine biosynthesis II

Organism: Kalanchoe fedtschenkoi
Source: KfedtschenkoiCyc enzyme list, placed on PMN pathways by enzyme name (computationally predicted pathway/genome database)

Identifier: ARGININE-SYN4-PWY
Pathway class: L-Ornithine Biosynthesis
Evidence in the reference record: computational

Summary (from the reference record of this pathway):
General Background L-ornithine is an amino acid, but it is not a component of proteins nor is it coded for by DNA. In mammals, it plays a role in the urea cycle for the disposal of ammonia where it is synthesized from L-arginine by arginase 1. It is also a precursor of L-arginine synthesis in the urea cycle and nitric oxide biosynthesis II (mammals). The initial steps of ornithine biosynthesis in lower organisms proceeds either via N acetylated intermediates or the use of a dedicated carrier protein to protect the intermediates. This is presumed to prevent the spontaneous cyclization of glutamate derivatives, which leads to proline biosynthesis [PMID 12633501]. Indeed in mammals, L-glutamate-5-semialdehyde can spontaneously cyclize to (S)-1-pyrroline-5-carboxylate, an intermediate in L-proline biosynthesis I. In lower organisms that lack the nitric oxide biosynthesis II (mammals) and urea cycle, ornithine participates in the de novo biosynthesis of L-arginine. About this Pathway This pathway describes the de novo biosynthesis of L-ornithine from 2-oxoglutarate which occurs in the mitochondria. L-glutamate is formed from 2-oxoglutarate within the mitochondrial matrix by the mitochondrial glutamate dehydrogenases [PMID 8207021]. L-glutamate is then converted to L-glutamate-5-semialdehyde by mitochondrial δ-1-pyrroline-5-carboxylate synthase [PMID 8761662]. The conversion of L-glutamate-5-semialdehyde to L-ornithine occurs within the mitochondrial lumen by ornithine aminotransferase [PMID 2507357]. At this point, L-ornithine can enter either nitric oxide biosynthesis II (mammals) or urea cycle to synthesize L-arginine.

Reactions in order:
1. NAD(P)H + 2-oxoglutarate + ammonium + H+ <=> NAD(P)+ + H2O + L-glutamate (EC 1.4.1.3; GLUTAMATE-DEHYDROGENASE-NADP+-RXN)
   enzyme: glutamate dehydrogenase, encoded by Kaladp0058s0385, Kaladp0055s0278, Kaladp0669s0001, Kaladp0082s0092, Kaladp0808s0065, Kaladp0085s0035
2. L-glutamate + ATP => γ-L-glutamyl 5-phosphate + ADP (EC 2.7.2.11; GLUTKIN-RXN)
   enzyme: glutamate 5-kinase, encoded by Kaladp0035s0044, Kaladp0058s0600
3. γ-L-glutamyl 5-phosphate + NADPH + H+ => L-glutamate 5-semialdehyde + phosphate + NADP+ (EC 1.2.1.41; GLUTSEMIALDEHYDROG-RXN)
   enzyme: glutamate-5-semialdehyde dehydrogenase, encoded by Kaladp0035s0044, Kaladp0058s0600
4. L-glutamate + L-glutamate 5-semialdehyde => L-ornithine + 2-oxoglutarate (EC 2.6.1.13; ORNITHINE-GLU-AMINOTRANSFERASE-RXN)
   enzyme: ornithine aminotransferase, encoded by Kaladp0024s0281

Genes (9): Kaladp0058s0385, Kaladp0055s0278, Kaladp0669s0001, Kaladp0082s0092, Kaladp0808s0065, Kaladp0085s0035, Kaladp0035s0044, Kaladp0058s0600, Kaladp0024s0281
